Pathway: RNA polymerase - Helicobacter gastrofelis
KEGG pathway hga03020
Organism: Helicobacter gastrofelis (Prokaryotes > Bacteria > Campylobacterota > Helicobacter)
Projected from a reference pathway through KEGG orthologs, so not all of it need apply to this organism.
Only part of this genome's gene assignments is listed here.
Class: Genetic Information Processing > Transcription

Genes:
rpoA (NHP190012_15930): DNA-directed RNA polymerase subunit alpha [K03040; EC 2.7.7.6]
rpoZ (NHP190012_12510): DNA-directed RNA polymerase subunit omega [K03060; EC 2.7.7.6]
rpoB (NHP190012_14170): DNA-directed RNA polymerase subunit beta-beta' [K13797; EC 2.7.7.6]
